Organism: Paenibacillus glucanolyticus. Proteins placed by automatic annotation (unreviewed entries).

Sub-pathway: acetyl-CoA from acetate
Step 1 of 2: acetate kinase (EC 2.7.2.1). Genes: ackA (AWU65_20650, A0A163LIX8)
  acetate + ATP = acetyl phosphate + ADP [RHEA:11352]

Pathway: acetyl-CoA biosynthesis (metabolic intermediate biosynthesis) in Paenibacillus glucanolyticus.
